A KEGG organism pathway
Organism: Capsella rubella (pink shepherd's-purse) (Eukaryotes > Plants > Eudicots > Mustard family)
Genes are placed on KEGG's reference pathway by orthology. The organism may not use every step.

Reaction sequence 1:
Step 1: Phytyl diphosphate + Homogentisate => 2-Methyl-6-phytylquinol. Phytyl diphosphate + Homogentisate <=> 2-Methyl-6-phytylquinol + Diphosphate + CO2 (R07500, EC 2.5.1.115). Catalysed by homogentisate phytyltransferase / homogentisate geranylgeranyltransferase: 17890967.
Step 2: 2-Methyl-6-phytylquinol => 2,3-Dimethyl-5-phytylquinol. 2-Methyl-6-phytylquinol + S-Adenosyl-L-methionine <=> 2,3-Dimethyl-5-phytylquinol + S-Adenosyl-L-homocysteine (R07501, EC 2.1.1.295). Catalysed by MPBQ/MSBQ methyltransferase: 17887229.
Step 3: 2,3-Dimethyl-5-phytylquinol <=> gamma-Tocopherol (R07502, EC 5.5.1.24). Catalysed by tocopherol cyclase: 17877607.
Step 4: gamma-Tocopherol => alpha-Tocopherol. S-Adenosyl-L-methionine + gamma-Tocopherol <=> S-Adenosyl-L-homocysteine + alpha-Tocopherol (R07236, EC 2.1.1.95). Catalysed by tocopherol O-methyltransferase: 17896175.
Step 5: From the product of step 1: 2-Methyl-6-phytylquinol <=> delta-Tocopherol (R07503, EC 5.5.1.24). Catalysed by tocopherol cyclase: 17877607.
Step 6: delta-Tocopherol => beta-Tocopherol. delta-Tocopherol + S-Adenosyl-L-methionine <=> beta-Tocopherol + S-Adenosyl-L-homocysteine (R07504, EC 2.1.1.95). Catalysed by tocopherol O-methyltransferase: 17896175.
Step 7: From the substrate of step 1: Geranylgeranyl diphosphate + Homogentisate => 6-Geranylgeranyl-2-methylbenzene-1,4-diol. Geranylgeranyl diphosphate + Homogentisate <=> Diphosphate + 6-Geranylgeranyl-2-methylbenzene-1,4-diol + CO2 (R10708, EC 2.5.1.116). Catalysed by homogentisate phytyltransferase / homogentisate geranylgeranyltransferase: 17890967.
Step 8: 6-Geranylgeranyl-2-methylbenzene-1,4-diol => 6-Geranylgeranyl-2,3-dimethylbenzene-1,4-diol. S-Adenosyl-L-methionine + 6-Geranylgeranyl-2-methylbenzene-1,4-diol <=> S-Adenosyl-L-homocysteine + 6-Geranylgeranyl-2,3-dimethylbenzene-1,4-diol (R10710, EC 2.1.1.295). Catalysed by MPBQ/MSBQ methyltransferase: 17887229.
Step 9: 6-Geranylgeranyl-2,3-dimethylbenzene-1,4-diol => gamma-Tocotrienol. gamma-Tocotrienol <=> 6-Geranylgeranyl-2,3-dimethylbenzene-1,4-diol (R10624, EC 5.5.1.24). Catalysed by tocopherol cyclase: 17877607.
Step 10: gamma-Tocotrienol => alpha-Tocotrienol. S-Adenosyl-L-methionine + gamma-Tocotrienol <=> S-Adenosyl-L-homocysteine + alpha-Tocotrienol (R10491, EC 2.1.1.95). Catalysed by tocopherol O-methyltransferase: 17896175.
Step 11: From the product of step 7: 6-Geranylgeranyl-2-methylbenzene-1,4-diol => delta-Tocotrienol. delta-Tocotrienol <=> 6-Geranylgeranyl-2-methylbenzene-1,4-diol (R10623, EC 5.5.1.24). Catalysed by tocopherol cyclase: 17877607.
Step 12: delta-Tocotrienol => beta-Tocotrienol. S-Adenosyl-L-methionine + delta-Tocotrienol <=> S-Adenosyl-L-homocysteine + beta-Tocotrienol (R10492, EC 2.1.1.95). Catalysed by tocopherol O-methyltransferase: 17896175.

Reaction sequence 2 (genes listed for only part of it):
Step 1: Chorismate <=> Isochorismate (R01717, EC 5.4.4.2). Catalysed by menaquinone-specific isochorismate synthase: 17896259, 17898729; isochorismate synthase / 2-succinyl-5-enolpyruvyl-6-hydroxy-3-cyclohexene-1-carboxylate synthase / 2-succinyl-6-hydroxy-2,4-cyclohexadiene-1-carboxylate synthase / o-succinylbenzoate synthase: 17894367.
Step 2: Isochorismate => 2-Succinyl-5-enolpyruvyl-6-hydroxy-3-cyclohexene-1-carboxylate. Isochorismate + 2-Oxoglutarate <=> 2-Succinyl-5-enolpyruvyl-6-hydroxy-3-cyclohexene-1-carboxylate + CO2 (R08165, EC 2.2.1.9). Catalysed by isochorismate synthase / 2-succinyl-5-enolpyruvyl-6-hydroxy-3-cyclohexene-1-carboxylate synthase / 2-succinyl-6-hydroxy-2,4-cyclohexadiene-1-carboxylate synthase / o-succinylbenzoate synthase: 17894367.
Step 3: 2-Succinyl-5-enolpyruvyl-6-hydroxy-3-cyclohexene-1-carboxylate => (1R,6R)-6-Hydroxy-2-succinylcyclohexa-2,4-diene-1-carboxylate. 2-Succinyl-5-enolpyruvyl-6-hydroxy-3-cyclohexene-1-carboxylate <=> (1R,6R)-6-Hydroxy-2-succinylcyclohexa-2,4-diene-1-carboxylate + Pyruvate (R08166, EC 4.2.99.20). Catalysed by isochorismate synthase / 2-succinyl-5-enolpyruvyl-6-hydroxy-3-cyclohexene-1-carboxylate synthase / 2-succinyl-6-hydroxy-2,4-cyclohexadiene-1-carboxylate synthase / o-succinylbenzoate synthase: 17894367.
Step 4: (1R,6R)-6-Hydroxy-2-succinylcyclohexa-2,4-diene-1-carboxylate => 2-Succinylbenzoate. 2-Succinylbenzoate + H2O <=> (1R,6R)-6-Hydroxy-2-succinylcyclohexa-2,4-diene-1-carboxylate (R04031, EC 4.2.1.113). Catalysed by isochorismate synthase / 2-succinyl-5-enolpyruvyl-6-hydroxy-3-cyclohexene-1-carboxylate synthase / 2-succinyl-6-hydroxy-2,4-cyclohexadiene-1-carboxylate synthase / o-succinylbenzoate synthase: 17894367.
Step 5: 2-Succinylbenzoate => 2-Succinylbenzoyl-CoA. ATP + 2-Succinylbenzoate + CoA <=> AMP + Diphosphate + 2-Succinylbenzoyl-CoA (R04030, EC 6.2.1.26). Catalysed by o-succinylbenzoate---CoA ligase: 17897813.
Step 6: 2-Succinylbenzoyl-CoA <=> 1,4-Dihydroxy-2-naphthoyl-CoA. 2-Succinylbenzoyl-CoA <=> 1,4-Dihydroxy-2-naphthoyl-CoA + H2O (R07263, EC 4.1.3.36). Catalysed by naphthoate synthase: 17895682.
Step 7: 1,4-Dihydroxy-2-naphthoyl-CoA => 1,4-Dihydroxy-2-naphthoate. 1,4-Dihydroxy-2-naphthoyl-CoA + H2O <=> 1,4-Dihydroxy-2-naphthoate + CoA (R07262, EC 3.1.2.28). Catalysed by 1,4-dihydroxy-2-naphthoyl-CoA hydrolase: 17876136, 17900269.
Step 8: 1,4-Dihydroxy-2-naphthoate => 2-Carboxy-1,4-naphthoquinone. Reaction R12254. No gene is listed for this step.
Step 9: 2-Carboxy-1,4-naphthoquinone + Phytyl diphosphate => 2-Phytyl-1,4-naphthoquinone. Phytyl diphosphate + 2-Carboxy-1,4-naphthoquinone <=> 2-Phytyl-1,4-naphthoquinone + Diphosphate + CO2 (R12255, EC 2.5.1.130). Catalysed by 2-carboxy-1,4-naphthoquinone phytyltransferase: 17895973.
Step 10: 2-Phytyl-1,4-naphthoquinone => Demethylphylloquinol. 2-Phytyl-1,4-naphthoquinone + NADPH + H+ <=> Demethylphylloquinol + NADP+ (R11061, EC 1.6.5.12). Catalysed by demethylphylloquinone reductase: 17882848.
Step 11: Demethylphylloquinol => Phylloquinol. Demethylphylloquinol + S-Adenosyl-L-methionine <=> Phylloquinol + S-Adenosyl-L-homocysteine (R04994, EC 2.1.1.329). Catalysed by demethylphylloquinol methyltransferase: 17899545.

Reaction sequence 3:
Step 1: Homogentisate + all-trans-Nonaprenyl diphosphate => 2-Methyl-6-solanyl-1,4-benzoquinol. Homogentisate + all-trans-Nonaprenyl diphosphate <=> 2-Methyl-6-solanyl-1,4-benzoquinol + Diphosphate + CO2 (R08782, EC 2.5.1.117). Catalysed by homogentisate solanesyltransferase: 17893368.
Step 2: 2-Methyl-6-solanyl-1,4-benzoquinol => Plastoquinol-9. S-Adenosyl-L-methionine + 2-Methyl-6-solanyl-1,4-benzoquinol <=> S-Adenosyl-L-homocysteine + Plastoquinol-9 (R10709, EC 2.1.1.295). Catalysed by MPBQ/MSBQ methyltransferase: 17887229.

Reaction sequence 4 (genes listed for only part of it):
Step 1: 4-Hydroxybenzoate + all-trans-Polyprenyl diphosphate => 4-Hydroxy-3-polyprenylbenzoate. all-trans-Polyprenyl diphosphate + 4-Hydroxybenzoate <=> 4-Hydroxy-3-polyprenylbenzoate + Diphosphate (R05000, EC 2.5.1.39). Catalysed by 4-hydroxybenzoate polyprenyltransferase: 17879273.
Step 2: 4-Hydroxy-3-polyprenylbenzoate => 3,4-Dihydroxy-5-polyprenylbenzoate. 4-Hydroxy-3-polyprenylbenzoate + 2 Reduced [2Fe-2S] ferredoxin + Oxygen + 2 H+ <=> 3,4-Dihydroxy-5-polyprenylbenzoate + 2 Oxidized [2Fe-2S] ferredoxin + H2O (R08770, EC 1.14.15.45). Catalysed by 4-hydroxy-3-polyprenylbenzoate 5-hydroxylase / 2-methoxy-6-polyprenylphenol 4-hydroxylase: 17893204.
Step 3: 3,4-Dihydroxy-5-polyprenylbenzoate => 3-Methoxy-4-hydroxy-5-polyprenylbenzoate. 3,4-Dihydroxy-5-polyprenylbenzoate + S-Adenosyl-L-methionine <=> 3-Methoxy-4-hydroxy-5-polyprenylbenzoate + S-Adenosyl-L-homocysteine (R08771, EC 2.1.1.114). Catalysed by polyprenyldihydroxybenzoate methyltransferase / 3-demethylubiquinol 3-O-methyltransferase: 17889573.
Step 4: 3-Methoxy-4-hydroxy-5-polyprenylbenzoate => 2-Polyprenyl-6-methoxyphenol. 3-Methoxy-4-hydroxy-5-polyprenylbenzoate <=> 2-Polyprenyl-6-methoxyphenol + CO2 (R08772, EC 4.1.1.130). Catalysed by 4-hydroxy-3-methoxy-5-polyprenylbenzoate decarboxylase: 17886926.
Step 5: 2-Polyprenyl-6-methoxyphenol => 2-Methoxy-6-all-trans-polyprenyl-1,4-benzoquinol. 2-Polyprenyl-6-methoxyphenol + 2 Reduced [2Fe-2S] ferredoxin + Oxygen + 2 H+ <=> 2-Methoxy-6-all-trans-polyprenyl-1,4-benzoquinol + 2 Oxidized [2Fe-2S] ferredoxin + H2O (R13426, EC 1.14.15.46). Catalysed by 4-hydroxy-3-polyprenylbenzoate 5-hydroxylase / 2-methoxy-6-polyprenylphenol 4-hydroxylase: 17893204.
Step 6: 2-Methoxy-6-all-trans-polyprenyl-1,4-benzoquinol => 5-Methoxy-2-methyl-3-(all-trans-polyprenyl)benzene-1,4-diol. S-Adenosyl-L-methionine + 2-Methoxy-6-all-trans-polyprenyl-1,4-benzoquinol <=> S-Adenosyl-L-homocysteine + 5-Methoxy-2-methyl-3-(all-trans-polyprenyl)benzene-1,4-diol (R09737, EC 2.1.1.201). Catalysed by 2-methoxy-6-polyprenyl-1,4-benzoquinol methylase: 17877360.
Step 7: 5-Methoxy-2-methyl-3-(all-trans-polyprenyl)benzene-1,4-diol <=> 2-Polyprenyl-3-methyl-6-methoxy-1,4-benzoquinone. Reaction R13456. No gene is listed for this step.
Step 8: 2-Polyprenyl-3-methyl-6-methoxy-1,4-benzoquinone => 2-Polyprenyl-3-methyl-5-hydroxy-6-methoxy-1,4-benzoquinone. Reaction R13408. No gene is listed for this step.
Step 9: 2-Polyprenyl-3-methyl-5-hydroxy-6-methoxy-1,4-benzoquinone <=> Ubiquinone. 2-Polyprenyl-3-methyl-5-hydroxy-6-methoxy-1,4-benzoquinone + S-Adenosyl-L-methionine <=> Ubiquinone + S-Adenosyl-L-homocysteine (R08781, EC 2.1.1.64). Catalysed by polyprenyldihydroxybenzoate methyltransferase / 3-demethylubiquinol 3-O-methyltransferase: 17889573.

Further reactions:
Phylloquinone => Phylloquinol. Phylloquinone + NADH + H+ <=> Phylloquinol + NAD+ (R03816, EC 1.6.5.2). Catalysed by NAD(P)H dehydrogenase (quinone): 17875174, 17876233, 17879119, 17879728.
Menaquinone => Menaquinol. Menaquinone + H+ + NADH <=> Menaquinol + NAD+ (R02964, EC 1.6.5.2). Catalysed by NAD(P)H dehydrogenase (quinone): 17875174, 17876233, 17879119, 17879728.
L-Tyrosine => 3-(4-Hydroxyphenyl)pyruvate. L-Tyrosine + 2-Oxoglutarate <=> 3-(4-Hydroxyphenyl)pyruvate + L-Glutamate (R00734, EC 2.6.1.5). Catalysed by tyrosine aminotransferase: 17875917, 17877612, 17879828, 17880212, 17880420, 17880995.
3-(4-Hydroxyphenyl)pyruvate => Homogentisate. 3-(4-Hydroxyphenyl)pyruvate + Oxygen <=> Homogentisate + CO2 (R02521, EC 1.13.11.27). Catalysed by 4-hydroxyphenylpyruvate dioxygenase: 17897150.
4-Coumarate => p-Coumaroyl-CoA. ATP + 4-Coumarate + CoA <=> AMP + Diphosphate + p-Coumaroyl-CoA (R01616, EC 6.2.1.12). Catalysed by 4-coumarate--CoA ligase: 17875950, 17880832, 17884387, 17890764, 17893854, 17895477, 17895671, 17899233.
2-Hexaprenyl-3-methyl-5-hydroxy-6-methoxy-1,4-benzoquinone => Ubiquinone. 2-Hexaprenyl-3-methyl-5-hydroxy-6-methoxy-1,4-benzoquinone + S-Adenosyl-L-methionine <=> Ubiquinone-6 + S-Adenosyl-L-homocysteine (R02175, EC 2.1.1.64). Catalysed by polyprenyldihydroxybenzoate methyltransferase / 3-demethylubiquinol 3-O-methyltransferase: 17889573.
trans-Cinnamate => 4-Coumarate. trans-Cinnamate + [Reduced NADPH---hemoprotein reductase] + Oxygen <=> 4-Coumarate + [Oxidized NADPH---hemoprotein reductase] + H2O (R02253, EC 1.14.14.91). Catalysed by trans-cinnamate 4-monooxygenase: 17888026.
S-Adenosyl-L-methionine + 3-Demethylubiquinone-9 <=> S-Adenosyl-L-homocysteine + Ubiquinone-9 (R07235, EC 2.1.1.64). Catalysed by polyprenyldihydroxybenzoate methyltransferase / 3-demethylubiquinol 3-O-methyltransferase: 17889573.
2-Polyprenyl-6-methoxyphenol + Oxygen <=> 2-Polyprenyl-6-methoxy-1,4-benzoquinone + H2O (R08773, EC 1.14.13.-). Catalysed by 4-hydroxy-3-polyprenylbenzoate 5-hydroxylase / 2-methoxy-6-polyprenylphenol 4-hydroxylase: 17893204.
2-Polyprenyl-6-methoxy-1,4-benzoquinone + S-Adenosyl-L-methionine <=> 2-Polyprenyl-3-methyl-6-methoxy-1,4-benzoquinone + S-Adenosyl-L-homocysteine (R08774). Catalysed by 2-methoxy-6-polyprenyl-1,4-benzoquinol methylase: 17877360.

Compounds on the reference map, across all species:
L-Tyrosine; 4-Hydroxybenzoate; p-Coumaroyl-CoA; Chorismate; Geranyl diphosphate; Geranylgeranyl diphosphate; Ubiquinol; trans-Cinnamate; Homogentisate; 4-Coumarate; Menaquinone; Isochorismate; 3-(4-Hydroxyphenyl)pyruvate; Phylloquinone; alpha-Tocopherol; gamma-Tocopherol; 2-Succinylbenzoate; 4-Hydroxybenzoyl-CoA; 2-Succinylbenzoyl-CoA; Phylloquinol; 1,4-Dihydroxy-2-naphthoate; (R)-3-(4-Hydroxyphenyl)lactate; 4-(beta-D-Glucosyloxy)benzoate; all-trans-Nonaprenyl diphosphate; Phytyl diphosphate; 2-Polyprenylphenol; (1R,6R)-6-Hydroxy-2-succinylcyclohexa-2,4-diene-1-carboxylate; Menaquinol; all-trans-Polyprenyl diphosphate; 4-Hydroxy-3-polyprenylbenzoate; Vitamin K1 epoxide; Spirodilactone; Geranylhydroquinone; 2-Phytyl-1,4-naphthoquinone; delta-Tocopherol; beta-Tocopherol; alpha-Tocotrienol; beta-Tocotrienol; gamma-Tocotrienol; delta-Tocotrienol; 1,4-Dihydroxy-2-naphthoyl-CoA; 2-Methyl-6-phytylquinol; 2,3-Dimethyl-5-phytylquinol; 2-Succinyl-5-enolpyruvyl-6-hydroxy-3-cyclohexene-1-carboxylate; Plastoquinol-9; Futalosine; Dehypoxanthine futalosine; Cyclic dehypoxanthine futalosine; 1,4-Dihydroxy-6-naphthoate; Shikonin; 2-Polyprenyl-6-hydroxyphenol; 2-Polyprenyl-6-methoxyphenol; 3,4-Dihydroxy-5-polyprenylbenzoate; 3-Methoxy-4-hydroxy-5-polyprenylbenzoate; 2-Methyl-6-solanyl-1,4-benzoquinol; Geranyl-hydroxybenzoate; 3''-Hydroxy-geranylhydroquinone; Deoxyshikonin; Dihydroechinofuran; Dihydroshikonofuran; Demethylmenaquinol; 2-Methoxy-6-all-trans-polyprenyl-1,4-benzoquinol; 5-Methoxy-2-methyl-3-(all-trans-polyprenyl)benzene-1,4-diol; 2,3-Epoxymenaquinone; 6-Geranylgeranyl-2-methylbenzene-1,4-diol; 6-Geranylgeranyl-2,3-dimethylbenzene-1,4-diol; 3-[(1-Carboxyvinyl)oxy]benzoate; 6-Amino-6-deoxyfutalosine; Demethylphylloquinol; 3-Demethylubiquinol; 2-Carboxy-1,4-naphthoquinone

The pathway described above: Ubiquinone and other terpenoid-quinone biosynthesis - Capsella rubella (pink shepherd's-purse)
KEGG pathway crb00130
Class: Metabolism > Metabolism of cofactors and vitamins

Ubiquinone (UQ), also called coenzyme Q, and plastoquinone (PQ) are electron carriers in oxidative phosphorylation and photosynthesis, respectively. The quinoid nucleus of ubiquinone is derived from the shikimate pathway; 4-hydroxybenzoate is directly formed from chorismate in bacteria, while it can be formed from either chorismate or tyrosine in yeast. The following biosynthesis of terpenoid moiety involves reactions of prenylation, decarboxylation, and three hydroxylations alternating with three methylations. The order of these reactions are somewhat different between bacteria and yeast. Phylloquinone (vitamin K1), menaquinone (vitamin K2), and tocopherol (vitamin E) are fat-soluble vitamins. Phylloquinone is a compound present in all photosynthetic plants serving as a cofactor for photosystem I-mediated electron transport. Menaquinone is an obligatory component of the electron-transfer pathway in bacteria.

Modules complete in this genome:
Tocopherol/tocotorienol biosynthesis, homogentisate + phytyl/geranylgeranyl-PP => tocopherol/tocotorienol (M00112)
Phylloquinone biosynthesis, chorismate (+ phytyl-PP) => phylloquinol (M00932)
Plastoquinone biosynthesis, homogentisate + solanesyl-PP => plastoquinol (M00933)

Related pathways:
Oxidative phosphorylation; Phenylalanine, tyrosine and tryptophan biosynthesis; Terpenoid backbone biosynthesis; Phenylpropanoid biosynthesis
